Target: Vars1
Organism: Mus musculus (translated from human by orthology)
Identifier: Q9Z1Q9
Protein name: Valine--tRNA ligase

Regulation collected from pathway and interaction resources:
- Myc (Myc proto-oncogene protein) regulates transcription of Vars1 [ENCODE-proximal, HTRIdb; PMID 18414489]
- Qrich1 induces transcription of Vars1 [SIGNOR; PMID 33384352]
- Binding partners, no direction known: Eef1a2 [HINT, IntAct, SPIKE; PMID 17353931, 33961781, 17145710]